A KEGG organism pathway
Organism: Gordonia amarae (Prokaryotes > Bacteria > Actinomycetota > Gordonia)
The steps and any description are KEGG's general ones. This genome's genes are matched to them by orthology.
Only part of this genome's gene assignments is listed here.

Reactions:
  Urea => CO2. Urea + H2O <=> CO2 + 2 Ammonia (R00131, EC 3.5.1.5). Catalysed by urease subunit alpha: GII34_13075; urease subunit gamma/beta: GII34_13080.
  Urea => Urea-1-carboxylate. ATP + Urea + HCO3- <=> ADP + Orthophosphate + Urea-1-carboxylate (R00774, EC 6.3.4.6). Catalysed by urea/guanidine carboxylase: GII34_04745.
  Urea-1-carboxylate => CO2. Urea-1-carboxylate + H2O <=> 2 CO2 + 2 Ammonia (R00005, EC 3.5.1.54). Catalysed by allophanate hydrolase: atzF (GII34_04750).
  Urea => HCO3-. Urea + 2 H2O <=> HCO3- + 2 Ammonia (R13420, EC 3.5.1.5). Catalysed by urease subunit alpha: GII34_13075; urease subunit gamma/beta: GII34_13080.
  ATP + Guanidine + HCO3- <=> ADP + Orthophosphate + Carboxyguanidine (R13626, EC 6.3.4.26). Catalysed by urea/guanidine carboxylase: GII34_04745.
  Carboxyguanidine + H2O <=> Urea-1-carboxylate + Ammonia (R13628, EC 3.5.1.140). Catalysed by carboxyguanidine deiminase: GII34_04740.

This pathway is Atrazine degradation - Gordonia amarae.
KEGG pathway gam00791
Class: Metabolism > Xenobiotics biodegradation and metabolism
